# Biosynthesis of various plant secondary metabolites - Mycolicibacterium holsaticum
KEGG pathway mhol00999
Organism: Mycolicibacterium holsaticum (Prokaryotes > Bacteria > Actinomycetota > Mycolicibacterium)
Projected from a reference pathway through KEGG orthologs, so not all of it need apply to this organism.
Only part of this genome's gene assignments is listed here.
Class: Metabolism > Biosynthesis of other secondary metabolites

Reactions:
- L-Methionine => S-Adenosyl-L-methionine. Orthophosphate + Diphosphate + S-Adenosyl-L-methionine <=> ATP + L-Methionine + H2O (R00177, EC 2.5.1.6). Catalysed by S-adenosylmethionine synthetase: metK (K3U96_14460).
